FMN biosynthesis in Knoellia locipacati

Class: Cofactor biosynthesis. Proteins placed by automatic annotation (unreviewed entries).

Sub-pathway: FMN from riboflavin (ATP route)
Step 1 of 1: riboflavin kinase (EC 2.7.1.26); FAD synthase (EC 2.7.7.2). Genes: KLO01_00450 (A0A512SVP1)
  riboflavin + ATP = FMN + ADP + H(+) [RHEA:14357]
  FMN + ATP + H(+) = FAD + diphosphate [RHEA:17237]
